# Protein homeostasis > proteolysis > serine-type peptidase activities > mitochondrion Clp-type protease complex

Organism: Solanum lycopersicum
Source: MapMan bin assignment (PLAZA 5.0)

Protein homeostasis > proteolysis > serine-type peptidase activities > mitochondrion Clp-type protease complex > proteolytic component ClpP2 (1):
LOC101261350

Protein homeostasis > proteolysis > serine-type peptidase activities > mitochondrion Clp-type protease complex > chaperone component ClpX (4):
LOC101255539 LOC101258138 Solyc01g107680.4 Solyc06g063410.4

Identifier: 19.4.2.8
Parent bin: Protein homeostasis > proteolysis > serine-type peptidase activities
Child terms with annotated genes: Protein homeostasis > proteolysis > serine-type peptidase activities > mitochondrion Clp-type protease complex > proteolytic component ClpP2 (1); Protein homeostasis > proteolysis > serine-type peptidase activities > mitochondrion Clp-type protease complex > chaperone component ClpX (4)
